CDP-diacylglycerol biosynthesis I

Organism: Brassica rapa ssp. Pekinensis
Source: ChinesecabbageCyc enzyme list, placed on PMN pathways by enzyme name (computationally predicted pathway/genome database)

Reactions in order:
1. glycerone phosphate + NAD(P)H + H+ => sn-glycerol 3-phosphate + NAD(P)+ (EC 1.1.1.94; GLYC3PDEHYDROGBIOSYN-RXN)
   no enzyme is linked to this step in the database
2. an acyl-CoA + sn-glycerol 3-phosphate => a 2-lysophosphatidate + coenzyme A (EC 2.3.1.15; RXN-1381)
   enzyme: acyl-CoA:sn-glycerol-3-phosphate 1-O-acyltransferase, encoded by BRAA09G002350.3.5C, BRAA09G002990.3.5C, BRAA03G029800.3.5C, BRAA09G034310.3.5C, BRAA04G028200.3.5C, BRAA10G028860.3.5C, BRAA05G007380.3.5C, BRAA09G067910.3.5C, BRAA10G000380.3.5C, BRAA10G001150.3.5C, BRAA05G024130.3.5C, BRAA10G005170.3.5C, BRAA05G036040.3.5C, BRAA05G036550.3.5C, BRAA01G003150.3.5C, BRAA01G040770.3.5C, BRAA01G040800.3.5C, BRAA08G009300.3.5C, BRAA09G000590.3.5C
3. an acyl-CoA + a 2-lysophosphatidate => a phosphatidate + coenzyme A (EC 2.3.1.51; RXN-1623)
   enzyme: acyl-CoA:1-acyl-sn-glycerol-3-phosphate 2-O-acyltransferase, encoded by BRAA03G052560.3.5C, BRAA03G056990.3.5C, BRAA04G003450.3.5C, BRAA09G050120.3.5C, BRAA05G018890.3.5C, BRAA05G029330.3.5C, BRAA01G014950.3.5C, BRAA07G023700.3.5C, BRAA01G035330.3.5C, BRAA07G029010.3.5C, BRAA02G023360.3.5C
4. CTP + a phosphatidate + H+ => a CDP-diacylglycerol + diphosphate (EC 2.7.7.41; CDPDIGLYSYN-RXN)
   enzyme: CTP:phosphatidate cytidyltransferase, encoded by BRAA03G023710.3.5C, BRAA09G016390.3.5C, BRAA03G064940.3.5C, BRAA04G001870.3.5C, BRAA09G047210.3.5C, BRAA09G051340.3.5C, BRAA09G052240.3.5C, BRAA06G019900.3.5C, BRAA01G013040.3.5C, BRAA01G017580.3.5C

Genes (40): BRAA09G002350.3.5C, BRAA09G002990.3.5C, BRAA03G029800.3.5C, BRAA09G034310.3.5C, BRAA04G028200.3.5C, BRAA10G028860.3.5C, BRAA05G007380.3.5C, BRAA09G067910.3.5C, BRAA10G000380.3.5C, BRAA10G001150.3.5C, BRAA05G024130.3.5C, BRAA10G005170.3.5C, BRAA05G036040.3.5C, BRAA05G036550.3.5C, BRAA01G003150.3.5C, BRAA01G040770.3.5C, BRAA01G040800.3.5C, BRAA08G009300.3.5C, BRAA09G000590.3.5C, BRAA03G052560.3.5C, BRAA03G056990.3.5C, BRAA04G003450.3.5C, BRAA09G050120.3.5C, BRAA05G018890.3.5C, BRAA05G029330.3.5C, BRAA01G014950.3.5C, BRAA07G023700.3.5C, BRAA01G035330.3.5C, BRAA07G029010.3.5C, BRAA02G023360.3.5C, BRAA03G023710.3.5C, BRAA09G016390.3.5C, BRAA03G064940.3.5C, BRAA04G001870.3.5C, BRAA09G047210.3.5C, BRAA09G051340.3.5C, BRAA09G052240.3.5C, BRAA06G019900.3.5C, BRAA01G013040.3.5C, BRAA01G017580.3.5C

Identifier: PWY-5667
Synonyms: CDP-diacylglycerol biosynthesis
Pathway class: CDP-diacylglycerol Biosynthesis
Part of: phosphatidylglycerol biosynthesis II (non-plastidic)
Linked pathways: glycerone phosphate -> glycolysis I (from glucose 6-phosphate); a CDP-diacylglycerol -> cardiolipin biosynthesis I -> phosphatidylserine and phosphatidylethanolamine biosynthesis I
Evidence in the reference record: experimental

Summary (from the reference record of this pathway):
Phospholipids are important membrane components. Most of the phospholipids belong to the category of phosphoglycerides. The simplest phosphoglycerides, which are known as phosphatidates, are composed of a glycerol molecule attached to two fatty acids and one phosphate group. The carboxyl group of each fatty acid is esterified to the hydroxyl groups on carbon-1 and carbon-2 of the glycerol molecule, while the phosphate group is attached to carbon-3 by an ester link. Phosphatidates are precursors for many phosphoglycerides found in animals, plants and yeast, including a phosphatidylinositol, a phosphatidylserine, a phosphatidylethanolamine, and a cardiolipin. As part of the synthesis of these phosphoglycerides, either the phosphatidate or the modifying compound need to be activated by CTP. In some cases, the modifying compound is activated, as in the case of choline and ethanolamine, which form CDP-choline and CDP-ethanolamine, respectively. However, in the case of other compounds, such as L-serine and myo-inositol, the phosphatidate is activated first, forming a CDP-diacylglycerol, which then reacts with the modifying compound to form the phosphoglyceride. In plants, this pathway is found in the cytosol. A variant pathway, CDP-diacylglycerol biosynthesis II operates in the plastid and provides the primary source of phosphatidyl glycerol in the plastids. More information can be found in superpathway of phospholipid biosynthesis II (plants).
